(R)-mevalonate degradation in Lactiplantibacillus xiangfangensis

Class: Metabolic intermediate metabolism. Proteins placed by automatic annotation (unreviewed entries).

Sub-pathway: (S)-3-hydroxy-3-methylglutaryl-CoA from (R)-mevalonate
Step 1 of 1: hydroxymethylglutaryl-CoA reductase (EC 1.1.1.88). Genes: IV64_GL002700 (A0A0R2MEW7)
  (R)-mevalonate + 2 NAD(+) + CoA = (3S)-3-hydroxy-3-methylglutaryl-CoA + 2 NADH + 2 H(+) [RHEA:14833]
